Pathway: Cytoskeleton in muscle cells - Grus americana (Whooping crane)
KEGG pathway game04820
Organism: Grus americana (Whooping crane) (Eukaryotes > Animals > Birds > other Neoaves)
The steps and any description are KEGG's general ones. This genome's genes are matched to them by orthology.
Only part of this genome's gene assignments is listed here.
Class: Cellular Processes > Cell motility

Genes
  AMPD1 (129196409): AMP deaminase [K01490; EC 3.5.4.6]
  AMPD2 (129196466): AMP deaminase [K01490; EC 3.5.4.6]
  AMPD3 (129206872): AMP deaminase [K01490; EC 3.5.4.6]
  ATP1B3 (129210313): sodium/potassium-transporting ATPase subunit beta [K01540]
  ATP1B1 (129210524): sodium/potassium-transporting ATPase subunit beta [K01540]
  ATP1B4 (129211739): sodium/potassium-transporting ATPase subunit beta [K01540]
  ENO2 (129201567): enolase 1/2/3 [K01689; EC 4.2.1.11]
  ENO1 (129215755): enolase 1/2/3 [K01689; EC 4.2.1.11]
  DAAM2 (129204002): dishevelled associated activator of morphogenesis [K04512]
  DAAM1 (129207148): dishevelled associated activator of morphogenesis [K04512]
  DCN (129207248): decorin [K04660]
  LAMA1 (129202472): laminin, alpha 1/2 [K05637]
  LAMA2 (129204162): laminin, alpha 1/2 [K05637]
  129210631: actin beta/gamma 1 [K05692]
  ACTB (129213253): actin beta/gamma 1 [K05692]
  ACTG1 (129214840): actin beta/gamma 1 [K05692]
  VCL (129208647): vinculin [K05700]
  FN1 (129207795): fibronectin 1 [K05717]
  ITGB1 (129202489): integrin beta 1 [K05719]
  MYL1 (129208072): myosin light chain 1 [K05738]
  DIAPH3 (129201481): diaphanous 3 [K05745]
  SPTAN1 (129215491): spectrin alpha, non-erythrocytic (fodrin) [K06114]
  SPTBN4 (129198678): spectrin beta, non-erythrocytic 1/4/5 [K06115]
  SPTBN1 (129203934): spectrin beta, non-erythrocytic 1/4/5 [K06115]
  SPTBN5 (129207561): spectrin beta, non-erythrocytic 1/4/5 [K06115]
  COL1A1 (129195563): collagen type I alpha [K06236]
  COL1A2 (129202752): collagen type I alpha [K06236]
  COL4A2 (129202349): collagen type IV alpha [K06237]
  COL4A1 (129202366): collagen type IV alpha [K06237]
  COL4A3 (129210138): collagen type IV alpha [K06237]
  COL4A4 (129210139): collagen type IV alpha [K06237]
  COL4A6 (129211824): collagen type IV alpha [K06237]
  COL4A5 (129211825): collagen type IV alpha [K06237]
  129200245: collagen type VI alpha [K06238]
  129200914: collagen type VI alpha [K06238]
  COL6A3 (129207876): collagen type VI alpha [K06238]
  COL6A2 (129208058): collagen type VI alpha [K06238]
  COL6A1 (129208176): collagen type VI alpha [K06238]
  AGRN (129215875): agrin [K06254]
  HSPG2 (129215769): basement membrane-specific heparan sulfate proteoglycan core protein [K06255]
  SDC1 (129205149): syndecan 1 [K06257]
  DAG1 (129211341): dystroglycan 1 [K06265]
  TLN1 (129199663): talin [K06271]
  TLN2 (129210850): talin [K06271]
  ZYX (129205059): zyxin [K06273]
  ITGA2B (129195648): integrin alpha 2B [K06476]
  ITGA1 (129199157): integrin alpha 1 [K06480]
  ITGA2 (129199547): integrin alpha 2 [K06481]
  ITGA3 (129195606): integrin alpha 3 [K06482]
  ITGA4 (129207971): integrin alpha 4 [K06483]
  ITGA6 (129207814): integrin alpha 6 [K06485]
  ITGAV (129208352): integrin alpha V [K06487]
  ITGB3 (129195592): integrin beta 3 [K06493]
  ITGB4 (129214716): integrin beta 4 [K06525]
  ITGA7 (129198067): integrin alpha 7 [K06583]
  ITGA8 (129202846): integrin alpha 8 [K06584]
  ITGA9 (129203110): integrin alpha 9 [K06585]
  ITGA10 (129197668): integrin alpha 10 [K06586]
  ITGA11 (129210546): integrin alpha 11 [K06587]
  ITGB5 (129208157): integrin beta 5 [K06588]
  ITGB6 (129208229): integrin beta 6 [K06589]
  ITGB8 (129203390): integrin beta 8 [K06591]
  FBN1 (129210758): fibrillin 1 [K06825]
  NID1 (129204464): nidogen (entactin) [K06826]
  NID2 (129206927): nidogen (entactin) [K06826]
  VIM (129202508): vimentin [K07606]
  DES (129208247): desmin [K07610]
  COL9A2 (129195803): collagen type IX alpha [K08131]
  COL9A1 (129204640): collagen type IX alpha [K08131]
  COL9A3 (129214403): collagen type IX alpha [K08131]
  CAPN3 (129207553): calpain-3 [K08573; EC 3.4.22.54]
  ANK3 (129208974): ankyrin-3 [K09259]
  CSRP1 (129196464): cysteine and glycine-rich protein [K09377]
  CSRP2 (129201959): cysteine and glycine-rich protein [K09377]
  CSRP3 (129206625): cysteine and glycine-rich protein [K09377]
  JUP (129195594): junction plakoglobin [K10056]
  MYL2 (129213785): myosin regulatory light chain 2 [K10351]
  MYH9 (129201898): myosin heavy chain 9/10/11/14 [K10352]
  MYH11 (129213114): myosin heavy chain 9/10/11/14 [K10352]
  MYH10 (129214838): myosin heavy chain 9/10/11/14 [K10352]
  ACTA1 (129205273): actin, alpha skeletal muscle [K10354]
  CAPZA1 (129196301): F-actin-capping protein subunit alpha [K10364]
  CAPZA2 (129209889): F-actin-capping protein subunit alpha [K10364]
  CAPZB (129215706): F-actin-capping protein subunit beta [K10365]
  TMOD4 (129197526): tropomodulin [K10370]
  TMOD1 (129199794): tropomodulin [K10370]
  129210678: tropomodulin [K10370]
  129210930: tropomodulin [K10370]
  TNNI1 (129196405): troponin I, slow skeletal muscle [K10371]
  TPM2 (129199666): tropomyosin 2 [K10374]
  TPM4 (129197210): tropomyosin 4 [K10375]
  DSP (129203130): desmoplakin [K10381]
  TRIM54 (129204637): tripartite motif-containing protein 54 [K10653]
  TNNC2 (129214188): troponin C, skeletal muscle [K12042]
  TNNI2 (129206727): troponin I, fast skeletal muscle [K12043]
  ACTC1 (129206883): actin, alpha cardiac muscle [K12314]
  ACTG2 (129196650): actin, gamma-enteric smooth muscle [K12315]
  MYBPC1 (129199867): myosin-binding protein C, slow-type [K12557]
  SGCD (129212787): delta-sarcoglycan [K12563]
  SGCG (129204336): gamma-sarcoglycan [K12564]
  SGCB (129205528): beta-sarcoglycan [K12566]
  MYBPC3 (129207026): myosin-binding protein C, cardiac-type [K12568]
  LMNA (129197833): lamin A/C [K12641]
  PKP2 (129197908): plakophilin 2 [K12642]
  MYL3 (129203543): myosin light chain 3 [K12749]
  129195338: myosin light chain 4 [K12750]
  MYL9 (129214365): myosin regulatory light chain 9 [K12755]
  FHL2 (129201391): four and a half LIM domains protein 2 [K14380]
  SDC3 (129195940): syndecan 3 [K16337]
  SDC4 (129214122): syndecan 4 [K16338]
  THBS1 (129206811): thrombospondin 1 [K16857]
  FBLN2 (129211334): fibulin 1/2 [K17307]
  FBLN1 (129215366): fibulin 1/2 [K17307]
  OBSCN (129202302): obscurin-RhoGEF [K17531; EC 2.7.11.1]
  129200192: myosin heavy chain 6/7 [K17751]
  SYNE1 (129205404): nesprin-1 [K19326]
  SYNE2 (129206553): nesprin-2 [K19346]
  SUN2 (129203609): SUN domain-containing protein 2 isoform X1 [K19347]
  SUN1 (129213430): SUN domain-containing protein 1/2 [K19347]
  LBR (129204177): Delta14-sterol reductase (lamin-B receptor) [K19532; EC 1.3.1.70]
  MYOT (129212546): myotilin [K19875]
  TCAP (129195574): telethonin [K19879]
  ACTN2 (129204481): actinin alpha 2/3 [K21073]
  ANKRD1 (129208764): ankyrin repeat domain-containing protein 1 [K21433]
  SYNE3 (129206538): nesprin-3 [K21761]
  MYPN (129208453): myopalladin [K22028]
  LMOD1 (129196519): leiomodin [K22030]
  LMOD2 (129201505): leiomodin [K22030]
  LMOD3 (129211310): leiomodin [K22030]
  SSPN (129199025): sarcospan [K22194]
  129197185: fibrillin 2/3 [K23342]
  FBN2 (129199114): fibrillin 2/3 [K23342]
  PDLIM3 (129205933): PDZ and LIM domain protein 1/2/3/4 [K23353]
  PDLIM4 (129212538): PDZ and LIM domain protein 1/2/3/4 [K23353]
  SPTBN2 (129198728): spectrin beta, non-erythrocytic 2 [K23932]
  FMNL1 (129195620): formic-like protein [K23957]
  FMNL3 (129198045): formic-like protein [K23957]
  FMNL2 (129208051): formic-like protein [K23957]
  INF2 (129206828): inverted formin-2 [K23958]
  SNTA1 (129214326): alpha-syntrophin [K24063]
  SYNPO2 (129205502): synaptopodin-2 [K24066]
  129214542: myosin heavy chain, skeletal muscle, adult [K24220]
  129214547: myosin-1B isoform X1 [K24220]
  FHL3 (129195765): four and a half LIM domains protein 3 [K24414]
  NRAP (129209041): nebulin-related-anchoring protein [K24421]
  MYBPH (129196558): myosin-binding protein H [K24494]
  MYOM1 (129202584): myomesin [K24495]
  MYOM2 (129204509): myomesin [K24495]
  DTNA (129202500): dystrobrevin alpha [K26998]
  SGCE (129202098): epsilon-sarcoglycan [K27061]
  SGCZ (129206430): zeta-sarcoglycan [K27062]
  XIRP1 (129203245): xin actin-binding repeat-containing protein [K27381]
  FLNC (129201575): filamin-C [K27393]
  TMEM43 (129211486): transmembrane protein 43 [K27488]
